Organism: Belliella pelovolcani. Proteins placed by automatic annotation (unreviewed entries).

Sub-pathway: D-glyceraldehyde 3-phosphate and glycerone phosphate from D-glucose
Step 2 of 4: glucose-6-phosphate isomerase (EC 5.3.1.9). Genes: pgi (SAMN05421761_11662, A0A1N7PHE7)
  alpha-D-glucose 6-phosphate = beta-D-fructose 6-phosphate [RHEA:11816]
Step 3 of 4: 6-phosphofructokinase (EC 2.7.1.11). Genes: pfkA (SAMN05421761_103334, A0A1N7LHE9), pfkA (SAMN05421761_10936, A0A1N7NAX2), pfkA (SAMN05421761_11110, A0A1N7NNP1)
  beta-D-fructose 6-phosphate + ATP = beta-D-fructose 1,6-bisphosphate + ADP + H(+) [RHEA:16109]
Step 4 of 4: fructose-bisphosphate aldolase (EC 4.1.2.13). Genes: SAMN05421761_1118 (A0A1N7NNY4)
  beta-D-fructose 1,6-bisphosphate = D-glyceraldehyde 3-phosphate + dihydroxyacetone phosphate [RHEA:14729]

Sub-pathway: D-glyceraldehyde 3-phosphate from glycerone phosphate
Step 1 of 1: triose-phosphate isomerase (EC 5.3.1.1). Genes: tpiA (SAMN05421761_102177, A0A1N7KLN7)
  D-glyceraldehyde 3-phosphate = dihydroxyacetone phosphate [RHEA:18585]

Sub-pathway: pyruvate from D-glyceraldehyde 3-phosphate
Step 2 of 5: phosphoglycerate kinase (EC 2.7.2.3). Genes: pgk (SAMN05421761_105152, A0A1N7M6Y8)
  (2R)-3-phosphoglycerate + ATP = (2R)-3-phospho-glyceroyl phosphate + ADP [RHEA:14801]
Step 3 of 5: phosphoglycerate mutase (2,3-diphosphoglycerate-dependent) (EC 5.4.2.11); phosphoglycerate mutase (2,3-diphosphoglycerate-independent) (EC 5.4.2.12). Genes: gpmI (SAMN05421761_102179, A0A1N7KLG9)
  (2R)-2-phosphoglycerate = (2R)-3-phosphoglycerate [RHEA:15901]
Step 4 of 5: phosphopyruvate hydratase (EC 4.2.1.11). Genes: eno (SAMN05421761_10856, A0A1N7N0X6)
  (2R)-2-phosphoglycerate = phosphoenolpyruvate + H2O [RHEA:10164]
Step 5 of 5: pyruvate kinase (EC 2.7.1.40). Genes: SAMN05421761_103321 (A0A1N7LGU6)
  pyruvate + ATP = phosphoenolpyruvate + ADP + H(+) [RHEA:18157]

Pathway: glycolysis (carbohydrate degradation) in Belliella pelovolcani.
